Organism: Draconibacterium sediminis. Proteins placed by automatic annotation (unreviewed entries).

Member: lipid IVA 3-deoxy-D-manno-octulosonic acid transferase (EC 2.4.99.12). Genes: LH29_00180 (A0A0D8JAR6)
  lipid IVA (E. coli) + CMP-3-deoxy-beta-D-manno-octulosonate = alpha-Kdo-(2->6)-lipid IVA (E. coli) + CMP + H(+) [RHEA:28066]

Pathway: LPS core biosynthesis (bacterial outer membrane biogenesis) in Draconibacterium sediminis.
